One subsystem of AGORA2 Tetragenococcus koreensis KCTC 3924, a genome-scale metabolic model of Tetragenococcus koreensis KCTC 3924, version 2.01: 3 reactions and 6 genes.

1. Superoxide Dismutase, EC 1.15.1.1
   2 H+ + 2 superoxide → Hydrogen peroxide + O2  (cytosol)
   Genes: Tetragenococcus_koreensis_KCTC_3924__.RAST.CDS.845

2. hydrogen peroxide reductase (thioredoxin), EC 1.11.1.7
   Hydrogen peroxide + Reduced thioredoxin → 2 H2O + Oxidized thioredoxin  (cytosol)
   Genes: Tetragenococcus_koreensis_KCTC_3924__.RAST.CDS.1076 or Tetragenococcus_koreensis_KCTC_3924__.RAST.CDS.1863

3. Hydrogen-Peroxide:Hydrogen-Peroxide Oxidoreductase Ec:1.11.1.6
   2 Hydrogen peroxide → 2 H2O + O2  (cytosol)
   Genes: Tetragenococcus_koreensis_KCTC_3924__.RAST.CDS.658 or Tetragenococcus_koreensis_KCTC_3924__.RAST.CDS.659 or Tetragenococcus_koreensis_KCTC_3924__.RAST.CDS.396

Subsystem: ROS detoxification